AMP biosynthesis via salvage pathway in Pseudomonas kuykendallii

Class: Purine metabolism. Proteins placed by automatic annotation (unreviewed entries).

Sub-pathway: AMP from ADP
Step 1 of 1: adenylate kinase (EC 2.7.4.3). Genes: adk (SAMN05216287_2623, A0A2W5CS18)
  AMP + ATP = 2 ADP [RHEA:12973]

Sub-pathway: AMP from adenine
Step 1 of 1: adenine phosphoribosyltransferase (EC 2.4.2.7). Genes: apt (SAMN05216287_2816, A0A1H3BG64)
  AMP + diphosphate = 5-phospho-alpha-D-ribose 1-diphosphate + adenine [RHEA:16609]
